One subsystem of EMBL GEMs Kaistia adipata DSM 17808, a genome-scale metabolic model of Kaistia adipata DSM 17808: 23 reactions and 24 genes.
The model file names no subsystems; reactions are grouped by the subsystem or pathway that their identifiers have in BiGG, VMH, KEGG or MetaCyc, so a group may be only a fragment of its pathway.

- L-Aspartate + GTP + IMP => N6-(1,2-Dicarboxyethyl)-AMP + GDP + 2 H+ + Phosphate in the cytosol. Adenylosuccinate synthase (EC 6.3.4.4), encoded by WP_029076632.1.
- N6-(1,2-Dicarboxyethyl)-AMP <=> AMP + Fumarate in the cytosol. Adenylsuccinate lyase (EC 4.3.2.2), encoded by WP_029076072.1.
- (S)-2-[5-Amino-1-(5-phospho-D-ribosyl)imidazole-4-carboxamido]succinate <=> 5-Amino-1-(5-Phospho-D-ribosyl)imidazole-4-carboxamide + Fumarate in the cytosol. Adenylosuccinate lyase (EC 4.3.2.2), encoded by WP_029076072.1.
- 10-Formyltetrahydrofolate + 5-Amino-1-(5-Phospho-D-ribosyl)imidazole-4-carboxamide <=> 5-Formamido-1-(5-phospho-D-ribosyl)imidazole-4-carboxamide + 5,6,7,8-Tetrahydrofolate in the cytosol. Phosphoribosylaminoimidazolecarboxamide formyltransferase (EC 2.1.2.3), encoded by WP_029074916.1.
- H2O + IMP <=> 5-Formamido-1-(5-phospho-D-ribosyl)imidazole-4-carboxamide in the cytosol. IMP cyclohydrolase (EC 3.5.4.10), encoded by WP_029074916.1.
- 10-Formyltetrahydrofolate + N1-(5-Phospho-D-ribosyl)glycinamide <=> N2-Formyl-N1-(5-phospho-D-ribosyl)glycinamide + H+ + 5,6,7,8-Tetrahydrofolate in the cytosol. Phosphoribosylglycinamide formyltransferase (EC 2.1.2.2), encoded by WP_035829972.1.
- ATP + N2-Formyl-N1-(5-phospho-D-ribosyl)glycinamide + L-Glutamine + H2O => ADP + 2-(Formamido)-N1-(5-phospho-D-ribosyl)acetamidine + L-Glutamate + H+ + Phosphate in the cytosol. Phosphoribosylformylglycinamidine synthase (EC 6.3.5.3), encoded by WP_029076080.1 or WP_029076081.1.
- ATP + 2-(Formamido)-N1-(5-phospho-D-ribosyl)acetamidine => ADP + 5-amino-1-(5-phospho-D-ribosyl)imidazole + 2 H+ + Phosphate in the cytosol. Phosphoribosylaminoimidazole synthase (EC 6.3.3.1), encoded by WP_029074119.1.
- 5-amino-1-(5-phospho-D-ribosyl)imidazole + ATP + Bicarbonate => 5-phosphoribosyl-5-carboxyaminoimidazole + ADP + H+ + Phosphate in the cytosol. Phosphoribosylaminoimidazole carboxylase (EC 6.3.4.18), encoded by WP_029076819.1.
- 5-amino-1-(5-phospho-D-ribosyl)imidazole-4-carboxylate <=> 5-phosphoribosyl-5-carboxyaminoimidazole in the cytosol. Phosphoribosylaminoimidazole carboxylase (mutase rxn) (EC 5.4.99.18), encoded by WP_035832118.1.
- (S)-Dihydroorotate + Fumarate => Orotate + Succinate in the cytosol. Fumarate dependent DHORD (EC 1.3.98.1), no gene assigned.
- Orotidine 5'-phosphate + Diphosphate <=> Orotate + 5-Phospho-alpha-D-ribose 1-diphosphate in the cytosol. Orotate phosphoribosyltransferase (EC 2.4.2.10), encoded by WP_029073978.1.
- L-Glutamine + H2O + 5-Phospho-alpha-D-ribose 1-diphosphate => L-Glutamate + Diphosphate + 5-Phospho-beta-D-ribosylamine in the cytosol. Glutamine phosphoribosyldiphosphate amidotransferase (EC 2.4.2.14), encoded by WP_035829991.1.
- ATP + Glycine + 5-Phospho-beta-D-ribosylamine <=> ADP + N1-(5-Phospho-D-ribosyl)glycinamide + H+ + Phosphate in the cytosol. Phosphoribosylglycinamide synthase (EC 6.3.4.13), encoded by WP_029074119.1 or WP_029075792.1.
- L-Aspartate + Carbamoyl phosphate => N-Carbamoyl-L-aspartate + H+ + Phosphate in the cytosol. Aspartate carbamoyltransferase (EC 2.1.3.2), encoded by WP_035831593.1.
- (S)-Dihydroorotate + H2O <=> N-Carbamoyl-L-aspartate + H+ in the cytosol. Dihydroorotase (EC 3.5.2.3), encoded by WP_029075697.1 or WP_029076602.1 or WP_051231841.1.
- ATP + L-Glutamine + H2O + UTP => ADP + CTP + L-Glutamate + 2 H+ + Phosphate in the cytosol. CTP synthase (glutamine) (EC 6.3.4.2), encoded by WP_029073892.1.
- H2O + IMP + NAD+ => H+ + NADH + Xanthosine 5'-phosphate in the cytosol. IMP dehydrogenase (EC 1.1.1.205), encoded by WP_029075280.1 or WP_029075389.1.
- ATP + Ammonium + Xanthosine 5'-phosphate => AMP + GMP + 2 H+ + Diphosphate in the cytosol. GMP synthase (EC 6.3.5.2), encoded by WP_029075386.1 or WP_029075846.1.
- DATP + GMP <=> DADP + GDP in the cytosol. Guanylate kinase  GMPdATP (EC 2.7.4.8), encoded by WP_029074155.1.
- ATP + L-Glutamine + H2O + Xanthosine 5'-phosphate => AMP + L-Glutamate + GMP + 2 H+ + Diphosphate in the cytosol. GMP synthase (EC 6.3.5.2), encoded by WP_029075386.1 or WP_029075846.1.
- H+ + Orotidine 5'-phosphate => CO2 + UMP in the cytosol. Orotidine-5'-phosphate decarboxylase (EC 4.1.1.23), encoded by WP_029077214.1.
- 5-amino-1-(5-phospho-D-ribosyl)imidazole-4-carboxylate + L-Aspartate + ATP => (S)-2-[5-Amino-1-(5-phospho-D-ribosyl)imidazole-4-carboxamido]succinate + ADP + H+ + Phosphate in the cytosol. Phosphoribosylaminoimidazolesuccinocarboxamide synthase (EC 6.3.2.6), encoded by WP_029076077.1.

Subsystem: Purine and Pyrimidine Biosynthesis